D-ribose degradation in Perca flavescens

Class: Carbohydrate metabolism. Proteins placed by automatic annotation (unreviewed entries).

Sub-pathway: D-ribose 5-phosphate from beta-D-ribopyranose
Step 2 of 2: ribokinase (EC 2.7.1.15). Genes: RBKS (EPR50_G00202150, A0A484CA59)
  D-ribose + ATP = D-ribose 5-phosphate + ADP + H(+) [RHEA:13697]
